(R)-pantothenate biosynthesis in Aeromicrobium chenweiae

Class: Cofactor biosynthesis. Proteins placed by automatic annotation (unreviewed entries).

Sub-pathway: (R)-pantoate from 3-methyl-2-oxobutanoate
Step 1 of 2: 3-methyl-2-oxobutanoate hydroxymethyltransferase (EC 2.1.2.11). Genes: panB (C3E78_06515, A0A2S0WKW6)
  (6R)-5,10-methylene-5,6,7,8-tetrahydrofolate + 3-methyl-2-oxobutanoate + H2O = 2-dehydropantoate + (6S)-5,6,7,8-tetrahydrofolate [RHEA:11824]

Sub-pathway: beta-alanine from L-aspartate
Step 1 of 1: aspartate 1-decarboxylase (EC 4.1.1.11). Genes: panD (C3E78_15915, A0A2S0WQD9)
  L-aspartate + H(+) = beta-alanine + CO2 [RHEA:19497]

Sub-pathway: (R)-pantothenate from (R)-pantoate and beta-alanine
Step 1 of 1: pantoate--beta-alanine ligase (AMP-forming) (EC 6.3.2.1). Genes: panC (C3E78_15920, A0A2S0WQG3)
  (R)-pantoate + beta-alanine + ATP = (R)-pantothenate + AMP + diphosphate + H(+) [RHEA:10912]
